One subsystem of 2585119.3 (emmamglass/ProbioticsAndWomensHealth), a genome-scale metabolic model of Alistipes dispar: 3 reactions and 4 genes.
The model file names no subsystems; reactions are grouped by the subsystem or pathway that their identifiers have in BiGG, VMH, KEGG or MetaCyc, so a group may be only a fragment of its pathway.
The model names genes by KEGG entries, such as lagg:B0E33_10030. These are probably homologs, not this organism's own genes.

1. Acrylamidase, EC 3.5.1.4
   Acrylamide + H2O => Acrylate + NH3  (cytosol)
   Genes: lagg:B0E33_10030 or vei:Veis_0353

2. rxn03799, EC 2.8.3.12
   Acetyl-CoA + Acrylate <=> Acrylyl-CoA + Acetate  (cytosol)
   Genes: acou:A5CBH24_21700

3. rxn03704, EC 1.13.11.2
   3-Vinylcatechol + O2 => 2-Hydroxy-6-oxoocta-2,4,7-trienoate + H+  (cytosol)
   Genes: sdj:NCTC13534_00262

Subsystem: Styrene degradation